Target: CHRAC1
Organism: Homo sapiens
Evidence: text mining, prediction, high-throughput screens or automatic expansion of pathway diagrams; not curated as such by hand
Identifier: Q9NRG0
Protein name: Chromatin accessibility complex protein 1

Text-mined or predicted regulation:
Transcription factors without a cited paper, each regulates transcription of CHRAC1: CEBPA, ETS1, FOXA1, HNF4A, STAT1, TFAP2C, ZNF263 [PAZAR, DoRothEA confidence D]; EGR1 [PAZAR, ReMap, DoRothEA confidence B]; IRF2, SIX5, ZBTB11, ZFX [ReMap, DoRothEA confidence D]; SPI1 [ENCODE-proximal]